# Protein biosynthesis > organelle machinery > plastidial ribosome > large ribosomal subunit proteome > component psRPL24

Organism: Miscanthus sinensis
Source: MapMan bin assignment (PLAZA 5.0)

Genes assigned to this bin (2):
- Misin18G234200
- Misin19G268100

Identifier: 17.7.2.1.22
Parent bin: Protein biosynthesis > organelle machinery > plastidial ribosome > large ribosomal subunit proteome
